Organism: Caenimonas sedimenti. Proteins placed by automatic annotation (unreviewed entries).

Member: acyl phosphate:glycerol-3-phosphate acyltransferase (EC 2.3.1.275). Genes: plsY (FN976_01580, A0A562ZX48)
  an acyl phosphate + sn-glycerol 3-phosphate = a 1-acyl-sn-glycero-3-phosphate + phosphate [RHEA:34075]
Member: phosphate acyltransferase (EC 2.3.1.274). Genes: plsX (FN976_21260, A0A562ZKS4)
  a fatty acyl-[ACP] + phosphate = an acyl phosphate + holo-[ACP] [RHEA:42292]

Pathway: phospholipid metabolism (lipid metabolism) in Caenimonas sedimenti.
